Organism: Paenibacillus agaridevorans. Proteins placed by automatic annotation (unreviewed entries).

Sub-pathway: L-ectoine from L-aspartate 4-semialdehyde
Step 1 of 3: diaminobutyrate--2-oxoglutarate transaminase (EC 2.6.1.76). Genes: PAT3040_02510 (A0A2R5EPB7)
  L-2,4-diaminobutanoate + 2-oxoglutarate = L-aspartate 4-semialdehyde + L-glutamate [RHEA:11160]
Step 3 of 3: ectoine synthase (EC 4.2.1.108). Genes: ectC (PAT3040_02511, A0A2R5EMN7)
  (2S)-4-acetamido-2-aminobutanoate = L-ectoine + H2O [RHEA:17281]

Pathway: ectoine biosynthesis (amine and polyamine biosynthesis) in Paenibacillus agaridevorans.
